EMBL GEMs Brachybacterium squillarum M 6 3: Transport, extracellular
Organism: Brachybacterium squillarum M 6 3
39 reactions and 28 genes.
The model file names no subsystems; reactions are grouped by the subsystem or pathway that their identifiers have in BiGG, VMH, KEGG or MetaCyc, so a group may be only a fragment of its pathway.

- Acetaldehyde [extracellular space] <-> Acetaldehyde [cytosol]. Acetaldehyde reversible transport, spontaneous (no gene).
- 2-Oxoglutarate [extracellular space] + H+ [extracellular space] <-> 2-Oxoglutarate [cytosol] + H+ [cytosol]. 2 oxoglutarate reversible transport via symport, encoded by WP_010532989.1.
- L-Alanine [extracellular space] + H+ [extracellular space] <-> L-Alanine [cytosol] + H+ [cytosol]. L alanine reversible transport via proton symport, encoded by WP_010532903.1 or WP_010534908.1.
- L-Alanine [extracellular space] + Sodium [extracellular space] -> L-Alanine [cytosol] + Sodium [cytosol]. Alanine-Sodium symporter, encoded by WP_010534908.1.
- L-Arginine [extracellular space] + H+ [extracellular space] -> L-Arginine [cytosol] + H+ [cytosol]. L arganine reversible transport via proton symport, encoded by WP_010534422.1 or WP_010534796.1.
- L-Arginine [extracellular space] <-> L-Arginine [cytosol]. ARGtiDF, encoded by WP_010534422.1.
- Benzoate [extracellular space] <-> Benzoate [cytosol]. Benzoate transport (diffusion), spontaneous (no gene).
- Choline [extracellular space] + H+ [extracellular space] <-> Choline [cytosol] + H+ [cytosol]. Choline transport via proton symport, no gene assigned.
- CO2 [extracellular space] <-> CO2 [cytosol]. CO2 transporter via diffusion, spontaneous (no gene).
- Deoxycytidine [extracellular space] + H+ [extracellular space] -> Deoxycytidine [cytosol] + H+ [cytosol]. Deoxycytidine transport in via proton symport, encoded by WP_010533583.1.
- ATP [cytosol] + H2O [cytosol] + Deoxyribose [extracellular space] -> ADP [cytosol] + H+ [cytosol] + Phosphate [cytosol] + Deoxyribose [cytosol]. Deoxyribose transport via ABC system, no gene assigned.
- Ethanolamine [extracellular space] <-> Ethanolamine [cytosol]. Ethanolamine transport via diffusion  extracellular, no gene assigned.
- Formate [extracellular space] <-> Formate [cytosol]. Formate transport via diffusion, encoded by WP_010533752.1.
- D-Glyceraldehyde [extracellular space] <-> D-Glyceraldehyde [cytosol]. Glyceraldehyde facilitated diffusion, encoded by WP_029362644.1.
- Glycolate [extracellular space] + H+ [extracellular space] <-> Glycolate [cytosol] + H+ [cytosol]. Glycolate transport via proton symport, reversible, encoded by WP_010535245.1.
- Glycerol [cytosol] <-> Glycerol [extracellular space]. Glycerol transport via channel, encoded by WP_029362644.1.
- Glycine [extracellular space] + H+ [extracellular space] <-> Glycine [cytosol] + H+ [cytosol]. Glycine reversible transport via proton symport, encoded by WP_010534908.1.
- Guanine [extracellular space] + H+ [extracellular space] -> Guanine [cytosol] + H+ [cytosol]. Guanine reversible transport via proton symport, encoded by WP_010534320.1.
- H2O [extracellular space] <-> H2O [cytosol]. H2O transport via diffusion, spontaneous (no gene).
- Hydrogen sulfide [extracellular space] <-> Hydrogen sulfide [cytosol]. H2St, spontaneous (no gene).
- H+ [extracellular space] + Hypoxanthine [extracellular space] -> H+ [cytosol] + Hypoxanthine [cytosol]. Hypoxanthine reversible transport via proton symport, encoded by WP_010534320.1.
- H+ [extracellular space] + L-Idonate [extracellular space] <-> H+ [cytosol] + L-Idonate [cytosol]. L-idonate transport via proton symport, reversible (EC 3.6.3), encoded by WP_010533144.1.
- H+ [extracellular space] + Potassium [extracellular space] -> H+ [cytosol] + Potassium [cytosol]. Potassium reversible transport  via proton symport, encoded by WP_010533704.1 or WP_010533723.1 or WP_010534292.1 or (WP_010532588.1 and WP_010533703.1).
- H+ [extracellular space] + L-Lactate [extracellular space] <-> H+ [cytosol] + L-Lactate [cytosol]. L lactate reversible transport via proton symport, encoded by WP_010535245.1.
- L-Lysine [extracellular space] <-> L-Lysine [cytosol]. LYStiDF, encoded by WP_010534422.1.
- Sodium [cytosol] + H+ [extracellular space] -> H+ [cytosol] + Sodium [extracellular space]. Sodium proton antiporter  HNA is 11, encoded by WP_010532655.1 or WP_010532656.1 or WP_010533141.1 or WP_010533316.1 or WP_010533467.1.
- Ammonium [extracellular space] <-> Ammonium [cytosol]. Ammonia reversible transport, encoded by WP_010533956.1 (can also be spontaneous).
- H2O [cytosol] + NMN [extracellular space] -> H+ [cytosol] + Nicotinamide [cytosol] + Alpha-D-Ribose 5-phosphate [cytosol]. NMN transport via NMN glycohydrolase (EC 3.2.2.14), no gene assigned.
- Nitric oxide [extracellular space] <-> Nitric oxide [cytosol]. NO transport (diffusion), no gene assigned.
- O2 [extracellular space] <-> O2 [cytosol]. O2 transport  diffusion, spontaneous (no gene).
- Ornithine [extracellular space] <-> Ornithine [cytosol]. Ornithine transport via diffusion, encoded by WP_010534422.1.
- H+ [extracellular space] + (R)-Pantothenate [extracellular space] <-> H+ [cytosol] + (R)-Pantothenate [cytosol]. Pantothenate reversible transport via proton symport, encoded by WP_010532620.1.
- H+ [extracellular space] + L-Proline [extracellular space] <-> H+ [cytosol] + L-Proline [cytosol]. L proline reversible transport via proton symport, encoded by WP_033194803.1 or WP_083837711.1.
- Sodium [extracellular space] + L-Proline [extracellular space] -> Sodium [cytosol] + L-Proline [cytosol]. Na+/Proline-L symporter, encoded by WP_010533249.1 or WP_033194803.1.
- Sodium [extracellular space] + L-Serine [extracellular space] -> Sodium [cytosol] + L-Serine [cytosol]. L-serine via sodium symport, encoded by WP_010533939.1.
- H+ [extracellular space] + Succinate [extracellular space] <-> H+ [cytosol] + Succinate [cytosol]. Succinate transport via proton symport, encoded by WP_010532897.1.
- Sodium [extracellular space] + L-Threonine [extracellular space] -> Sodium [cytosol] + L-Threonine [cytosol]. L-threonine  via sodium symport, encoded by WP_010533939.1.
- Urea [extracellular space] <-> Urea [cytosol]. Urea transport via facilitate diffusion, encoded by WP_029362644.1.
- H+ [extracellular space] + Uridine [extracellular space] -> H+ [cytosol] + Uridine [cytosol]. Uridine transport in via proton symport, encoded by WP_010533583.1.